Pathway: Sulfur relay system - Streptomyces tabacisoli
KEGG pathway stac04122
Organism: Streptomyces tabacisoli (Prokaryotes > Bacteria > Actinomycetota > Streptomyces)
The steps and any description are KEGG's general ones. This genome's genes are matched to them by orthology.
Only part of this genome's gene assignments is listed here.
Class: Genetic Information Processing > Folding, sorting and degradation

Ubiquitin and ubiquitin-like proteins (Ubls) are signalling messengers that control many cellular functions, such as cell proliferation, apoptosis, and DNA repair. It is suggested that Ub-protein modification evolved from prokaryotic sulfurtransfer systems. Molybdenum cofactor (Moco) and thiamin are sulfur-containing cofactors whose biosynthesis includes a key sulfur transfer step that uses unique sulfur carrier proteins, MoaD and ThiS. Ubiquitin, MoaD, and ThiS are all structurally related proteins whose C-termini are activated through adenylation by homologous E1-like enzymes. s2T biosynthesis may share similar chemistry with Moco and thiamin synthesis. In Saccharomyces cerevisiae, Urm1 and Uba4 function as part of a ubl protein conjugation system, though they have sequence homology to bacterial sulfur-transfer enzymes and the ability to function in sulfur transfer.

## Interactions and regulation (reference wiring, genes placed by orthology)
- ABII15_15085 [moaD]/ABII15_21310 [moaD] binds moeZ.

## Genes
- mnmA (ABII15_26945): tRNA-uridine 2-sulfurtransferase [K00566; EC 2.8.1.13]
- ABII15_20790: sulfurtransferase [K01011; EC 2.8.1.1, 2.8.1.2]
- thiS (ABII15_10820): sulfur carrier protein [K03154]
- ABII15_15085: MoaD/ThiS family protein [K03636]
- ABII15_21310: ubiquitin-like small modifier protein 1 [K03636]
- moaC (ABII15_16620): cyclic pyranopterin monophosphate synthase [K03637; EC 4.6.1.17]
- moaA (ABII15_08930): GTP 3',8-cyclase [K03639; EC 4.1.99.22]
- ABII15_15095: M67 family metallopeptidase [K21140; EC 3.13.1.6]
- moeZ (ABII15_25345): sulfur-carrier protein adenylyltransferase/sulfurtransferase [K21147; EC 2.7.7.80, 2.7.7.-, 2.8.1.11, 2.8.1.-]
